Type II secretion/Type IV pili in Desulfosediminicola ganghwensis IMCC35004

Genome GCF_005116675.2 (Thermodesulfobacteriota); 18 of 27 orthologous groups present.

- FimT, Type IV pilus assembly protein FimT or FimU (COG4970): FCL45_RS12005 (WP_167495708.1, 174 aa), FCL45_RS15590 (WP_136796609.1, 177 aa), FCL45_RS23210 (WP_167495642.1, 163 aa)
- GspC, Type II secretion system/type IV pili GspC/PulC/PilP protein, contains PDZ domain (COG3031): FCL45_RS12040 (WP_136796473.1, 280 aa)
- GspD, Type II/type III secretion systems/type IV pilus secretin GspD/PulD/PilQ/YscC/InvG/EscC/HrcC,GspD/ SctC family (COG1450): FCL45_RS06295 (WP_136798571.1, 559 aa), FCL45_RS12045 (WP_136796474.1, 766 aa)
- GspE, Type II secretion system/type IV pilus assembly ATPase GspE/PulE/PilB (COG2804): FCL45_RS04250 (WP_136799403.1, 600 aa), FCL45_RS12050 (WP_136796475.1, 561 aa), FCL45_RS13000 (WP_136797852.1, 757 aa), FCL45_RS14055 (WP_228721336.1, 733 aa), FCL45_RS23410 (WP_136795758.1, 270 aa)
- GspF, Type II secretion system/type IV pilus membrane platform protein GspF/PulF/PilC (COG1459): FCL45_RS11990 (WP_136796464.1, 407 aa), FCL45_RS19770 (WP_136798009.1, 401 aa)
- GspL, Type II secretion system/type IV pilus alignment protein GspL/PulL/PilM (COG4972): FCL45_RS06320 (WP_136798576.1, 352 aa)
- GspM, Type II secretion system/type IV pilus alignment protein GspM/PulM/PilN (COG3166): FCL45_RS06315 (WP_136798575.1, 195 aa)
- GspO, Type II secretion system/type IV prepilin peptidase GspO/PulO/PilD (COG1989): FCL45_RS11755 (WP_136796773.1, 264 aa)
- GspO, Type II secretion system/type IV prepilin peptidase GspO/PulO/PilD (COG2165): FCL45_RS12000 (WP_275942954.1, 154 aa), FCL45_RS12010 (WP_136796467.1, 148 aa), FCL45_RS15645 (WP_136796600.1, 314 aa)
- PulJ, Type II secretion system protein PulJ/XcpW (COG4795): FCL45_RS12015 (WP_136796468.1, 237 aa), FCL45_RS15640 (WP_167495716.1, 130 aa)
- PilO, Type II secretion system/type IV pilus alignment protein PilO (COG3167): FCL45_RS06310 (WP_136798574.1, 206 aa)
- PilA, Type IV pilus major pilin PilA (COG4969): FCL45_RS25010 (WP_275942934.1, 76 aa)
- PilF, Type IV pilus assembly pilotin PilF, contains TPR repeats (COG3063): FCL45_RS03220 (WP_136796078.1, 653 aa), FCL45_RS06810 (WP_136798912.1, 237 aa), FCL45_RS16775 (WP_136799184.1, 737 aa), FCL45_RS23580 (WP_136795126.1, 759 aa)
- PilT, Type IV pilus retraction ATPase PilT/PilU (COG2805): FCL45_RS07450 (WP_136797428.1, 391 aa), FCL45_RS16765 (WP_136799185.1, 360 aa)
- PilV, Type IV pilus minor pilin/pseudopilin PilV (COG4967): FCL45_RS15600 (WP_136796607.1, 156 aa), FCL45_RS23200 (WP_136795722.1, 150 aa)
- PilW, Type IV pilus minor pilin/pseudopilin PilW (COG4966): FCL45_RS15595 (WP_136796608.1, 242 aa), FCL45_RS23205 (WP_136795723.1, 244 aa)
- PilX, Type IV pilus assembly protein PilX (COG4726): FCL45_RS15605 (WP_167495717.1, 221 aa), FCL45_RS23195 (WP_167495641.1, 220 aa)
- PilY1, Type IV pilus tip-associated adhesin PilY1 (COG3419): FCL45_RS15610 (WP_136796605.1, 1941 aa), FCL45_RS15630 (WP_136796603.1, 1646 aa), FCL45_RS23190 (WP_136795720.1, 2110 aa)
Not found in this genome: EpsS (COG6003), GspN (COG6001), GspS (COG6002), ComE (COG4796), FimV (COG3170), PilE (COG4968), PilJ (COG6004), PilX2 (COG6006), PilY2 (COG6005)
